MapMan bin: Nucleotide metabolism > purines > ribonucleotide (RN) anabolism > succino-aminoimidazole-carboximide RN synthetase (PUR7)
Species: Solanum lycopersicum
Database: MapMan bin assignment (MapMan store resource 539)
Identifier: 6.1.1.7
Parent bin: Nucleotide metabolism > purines > ribonucleotide (RN) anabolism

Genes assigned to this bin (1):
- LOC101258302 (phosphoribosylaminoimidazole-succinocarboxamide synthase, chloroplastic)
